EMBL GEMs Bartonella apis BBC0122: Lipopolysaccharide Biosynthesis / Recycling
Organism: Bartonella apis BBC0122
17 reactions and 13 genes.
The model file names no subsystems; reactions are grouped by the subsystem or pathway that their identifiers have in BiGG, VMH, KEGG or MetaCyc, so a group may be only a fragment of its pathway.

1. 3-deoxy -D-manno-octulosonic -acid 8-phosphate synthase, EC 2.5.1.55
   D-Arabinose 5-phosphate + H2O + Phosphoenolpyruvate -> 3-Deoxy-D-manno-octulosonate 8-phosphate + Phosphate  (cytosol)
   Genes: WP_077991810.1

2. 3-deoxy-manno-octulosonate-8-phosphatase, EC 3.1.3.45
   H2O + 3-Deoxy-D-manno-octulosonate 8-phosphate -> 3-Deoxy-D-manno-2-octulosonate + Phosphate  (cytosol)

3. 3-deoxy-manno-octulosonate cytidylyltransferase, EC 2.7.7.38
   CTP + 3-Deoxy-D-manno-2-octulosonate -> CMP-3-deoxy-D-manno-octulosonate + Diphosphate  (cytosol)
   Genes: WP_077990664.1

4. 3-deoxy-D-manno-octulosonic acid transferase, EC 2.4.99.12
   CMP-3-deoxy-D-manno-octulosonate + 2,3,2'3'-Tetrakis(beta-hydroxymyristoyl)-D-glucosaminyl-1,6-beta-D-glucosamine 1,4'-bisphosphate -> CMP + H+ + KDO-lipid IV(A)  (cytosol)
   Genes: WP_077990709.1

5. 3-deoxy-D-manno-octulosonic acid transferase, EC 2.4.99.13
   CMP-3-deoxy-D-manno-octulosonate + KDO-lipid IV(A) -> CMP + H+ + KDO(2)-lipid IV(A)  (cytosol)
   Genes: WP_077990709.1

6. Endotoxin Synthesis (lauroyl transferase), EC 2.3.1.241
   Dodecanoyl-ACP (n-C12:0ACP) + KDO(2)-lipid IV(A) -> Acyl carrier protein + KDO(2)-lipid IV(A) with laurate  (cytosol)

7. UDP-N-acetylglucosamine acyltransferase, EC 2.3.1.129
   (R)-3-Hydroxytetradecanoyl-[acyl-carrier protein] + UDP-N-acetyl-D-glucosamine <-> Acyl carrier protein + UDP-3-O-(3-hydroxytetradecanoyl)-N-acetylglucosamine  (cytosol)
   Genes: WP_077991902.1 or (WP_077991719.1 and WP_077991902.1)

8. UDP-3-O-acetylglucosamine deacetylase, EC 3.5.1.108
   H2O + UDP-3-O-(3-hydroxytetradecanoyl)-N-acetylglucosamine -> Acetate + UDP-3-O-(3-hydroxytetradecanoyl)-D-glucosamine  (cytosol)
   Genes: WP_077992749.1

9. UDP-3-O-(3-hydroxymyristoyl)glucosamine acyltransferase, EC 2.3.1.191
   (R)-3-Hydroxytetradecanoyl-[acyl-carrier protein] + UDP-3-O-(3-hydroxytetradecanoyl)-D-glucosamine -> Acyl carrier protein + H+ + UDP-2,3-bis(3-hydroxytetradecanoyl)glucosamine  (cytosol)
   Genes: WP_077991899.1

10. Lipid A disaccaride synthase, EC 2.4.1.182
   2,3-Bis(3-hydroxytetradecanoyl)-beta-D-glucosaminyl 1-phosphate + UDP-2,3-bis(3-hydroxytetradecanoyl)glucosamine -> H+ + Lipid A Disaccharide + UDP  (cytosol)
   Genes: WP_077991906.1

11. Tetraacyldisaccharide 4'kinase, EC 2.7.1.130
   ATP + Lipid A Disaccharide -> ADP + H+ + 2,3,2'3'-Tetrakis(beta-hydroxymyristoyl)-D-glucosaminyl-1,6-beta-D-glucosamine 1,4'-bisphosphate  (cytosol)
   Genes: WP_077990707.1

12. UDP-sugar hydrolase, EC 3.6.1.54
   H2O + UDP-2,3-bis(3-hydroxytetradecanoyl)glucosamine -> 2 H+ + 2,3-Bis(3-hydroxytetradecanoyl)-beta-D-glucosaminyl 1-phosphate + UMP  (cytosol)

13. Endotoxin Synthesis (myristoyl transferase), EC 2.3.1.243
   KDO(2)-lipid IV(A) with laurate + Myristoyl-ACP (n-C14:0ACP) -> Acyl carrier protein + KDO(2)-lipid (A)  (cytosol)

14. Lipid A transport via ABC system (periplasm)
   ATP [cytosol] + H2O [cytosol] + KDO(2)-lipid (A) [cytosol] -> ADP [cytosol] + H+ [cytosol] + Phosphate [cytosol] + KDO(2)-lipid (A) [periplasm]
   Genes: WP_077990318.1 or WP_077991695.1 or WP_077993995.1

15. Phosphoethanolamine transferase (c-C16:1)
   KDO(2)-lipid (A) + Phosphatidylethanolamine (dihexadec-9enoyl, n-C16:1) -> 1,2-Diacyl-sn-glycerol (dihexadec-9-enoyl, n-C16:1) + Phosphoethanolamine KDO(2)-lipid (A)  (periplasm)
   Genes: WP_077991241.1

16. Phosphoethanolamine lipid A transport via vector (periplasm to extracellular)
   Phosphoethanolamine KDO(2)-lipid (A) [periplasm] -> Phosphoethanolamine KDO(2)-lipid (A) [extracellular space]

17. Phosphoethanolamine transferase (c-C16:1)
   KDO(2)-lipid (A) + Phosphatidylethanolamine (dioctadec-11-enoyl, n-C18:1) -> 1,2-Diacyl-sn-glycerol (dioctadec-11-enoyl, n-C18:1) + Phosphoethanolamine KDO(2)-lipid (A)  (periplasm)
   Genes: WP_077991241.1